Benzoate degradation - Salinivibrio proteolyticus
KEGG pathway spro00362
Organism: Salinivibrio proteolyticus (Prokaryotes > Bacteria > other Gammaproteobacteria > Salinivibrio)
Projected from a reference pathway through KEGG orthologs, so not all of it need apply to this organism.
Class: Metabolism > Xenobiotics biodegradation and metabolism

[Reactions]
* Cyclohexane-1-carboxylate => trans-4-Hydroxycyclohexanecarboxylate. Cyclohexane-1-carboxylate + 2 Reduced ferredoxin + Oxygen + 2 H+ <=> trans-4-Hydroxycyclohexanecarboxylate + 2 Oxidized ferredoxin + H2O (R13327, EC 1.14.15.40). Catalysed by ferredoxin, 2Fe-2S: fdx (N7E60_11145).
* 3-Oxoadipyl-CoA => Succinyl-CoA + Acetyl-CoA. Succinyl-CoA + Acetyl-CoA <=> CoA + 3-Oxoadipyl-CoA (R00829, EC 2.3.1.16). Catalysed by acetyl-CoA acyltransferase: fadA (N7E60_00075), fadI (N7E60_10575).
* 3-Hydroxypimeloyl-CoA => 3-Oxopimeloyl-CoA. 3-Hydroxypimeloyl-CoA + NAD+ <=> 3-Oxopimeloyl-CoA + NADH + H+ (R05305, EC 1.1.1.35). Catalysed by 3-hydroxyacyl-CoA dehydrogenase / enoyl-CoA hydratase / 3-hydroxybutyryl-CoA epimerase: fadJ (N7E60_10570); 3-hydroxyacyl-CoA dehydrogenase / enoyl-CoA hydratase / 3-hydroxybutyryl-CoA epimerase / enoyl-CoA isomerase: fadB (N7E60_00080).
* 3-Oxopimeloyl-CoA => Glutaryl-CoA. 3-Oxopimeloyl-CoA + CoA <=> Glutaryl-CoA + Acetyl-CoA (R05586, EC 2.3.1.16). Catalysed by acetyl-CoA acyltransferase: fadA, fadI.
* Crotonoyl-CoA => (S)-3-Hydroxybutanoyl-CoA. (S)-3-Hydroxybutanoyl-CoA <=> Crotonoyl-CoA + H2O (R03026, EC 4.2.1.17). Catalysed by 3-hydroxyacyl-CoA dehydrogenase / enoyl-CoA hydratase / 3-hydroxybutyryl-CoA epimerase: fadJ; 3-hydroxyacyl-CoA dehydrogenase / enoyl-CoA hydratase / 3-hydroxybutyryl-CoA epimerase / enoyl-CoA isomerase: fadB.
* Acetoacetyl-CoA => Acetyl-CoA. 2 Acetyl-CoA <=> CoA + Acetoacetyl-CoA (R00238, EC 2.3.1.16, 2.3.1.9). Catalysed by acetyl-CoA C-acetyltransferase: N7E60_03315; acetyl-CoA acyltransferase: fadA, fadI.
* Glutaconyl-1-CoA => Crotonoyl-CoA. Glutaconyl-1-CoA <=> Crotonoyl-CoA + CO2 (R03028, EC 1.3.8.6, 7.2.4.5). Catalysed by carboxybiotin decarboxylase: N7E60_03080.
